Organism: Triticum aestivum
Source: MapMan bin assignment (PLAZA 5.0)

Phosphodiesterase (3):
- LOC123044642 (tyrosyl-DNA phosphodiesterase 1)
- LOC123188400 (tyrosyl-DNA phosphodiesterase 1)
- LOC123052521 (tyrosyl-DNA phosphodiesterase 1)

Component peptidase (4):
LOC123168264, LOC123150871, TraesCS4D03G0776100, LOC123161950

MapMan bin: DNA damage response > DNA-protein crosslink (DPC) repair
Identifier: 14.10
Parent bin: DNA damage response
Child terms with annotated genes: DNA damage response > DNA-protein crosslink (DPC) repair > tyrosyl-DNA phosphodiesterase (TDP1) (3); DNA damage response > DNA-protein crosslink (DPC) repair > protein component peptidase (WSS1a) (4)
